# Leukocyte transendothelial migration - Delphinus delphis (saddleback dolphin)
KEGG pathway ddp04670
Organism: Delphinus delphis (saddleback dolphin) (Eukaryotes > Animals > Mammals > Artiodactyla)
Derived from the reference map by orthology, which does not show that the pathway is active here.
Class: Organismal Systems > Immune system

Leukocyte migaration from the blood into tissues is vital for immune surveillance and inflammation. During this diapedesis of leukocytes, the leukocytes bind to endothelial cell adhesion molecules (CAM) and then migrate across the vascular endothelium. A leukocyte adherent to CAMs on the endothelial cells moves forward by leading-edge protrusion and retraction of its tail. In this process, alphaL /beta2 integrin activates through Vav1, RhoA, which subsequently activates the kinase p160ROCK. ROCK activation leads to MLC phosphorylation, resulting in retraction of the actin cytoskeleton. Moreover, Leukocytes activate endothelial cell signals that stimulate endothelial cell retraction during localized dissociation of the endothelial cell junctions. ICAM-1-mediated signals activate an endothelial cell calcium flux and PKC, which are required for ICAM-1 dependent leukocyte migration. VCAM-1 is involved in the opening of the "endothelial passage" through which leukocytes can extravasate. In this regard, VCAM-1 ligation induces NADPH oxidase activation and the production of reactive oxygen species (ROS) in a Rac-mediated manner, with subsequent activation of matrix metallopoteinases and loss of VE-cadherin-mediated adhesion.

## Interactions and regulation (reference wiring, genes placed by orthology)
Key: -> activation, -| inhibition, => induced expression, =| repressed expression, --- binding, -+- dissociation, ..> indirect effect, -/- lost interaction, ... state change.
RAPGEF4/RAPGEF3 -> the complex of RAP1A/RAP1B + RASSF5
the complex of RAP1A/RAP1B + RASSF5 -> the complex of ITGB1 + ITGA4; the complex of ITGAL + ITGB2; the complex of ITGAM + ITGB2
the complex of ITGAL + ITGB2 -> VAV1/VAV2/VAV3
the complex of ITGAL + ITGB2 ..> PTK2B
VAV1/VAV2/VAV3 -> RHOA
RHOA -> ROCK1/ROCK2
ROCK1/ROCK2 -> MYL2 group (MYL2, MYL5, MYL7, MYL9, MYL10, MYL11)
PTK2B ..> VAV1/VAV2/VAV3
VAV1/VAV2/VAV3 -> RAC2; CDC42; RAC1
JAM3 --- the complex of ITGB2 + ITGAM
F11R --- the complex of ITGB2 + ITGAL
VCAM1 --- the complex of ITGB1 + ITGA4; MSN/EZR
VCAM1 ..> PIK3CA group (PIK3CA, PIK3CB, PIK3CD, PIK3R3, PIK3R2, PIK3R1)
MSN/EZR ..> ACTG1/ACTB/132439203 [ACTB_G1]
PIK3CA group ..> RAC1
RAC1 -> the complex of CYBB + CYBA + NCF2 + NCF1 + NCF4
MSN/EZR --- ICAM1
ICAM1 --- the complex of ITGAL + ITGB2
ICAM1 -> PLCG1/PLCG2
ICAM1 ..> RHOA
RHOA ..> PTK2; PXN; BCAR1
ROCK1/ROCK2 -> MYL2 group (phosphorylation)
MYL2 group -> ACTG1/ACTB/132439203 [ACTB_G1]
ACTG1/ACTB/132439203 [ACTB_G1] --- CTNNA1/CTNNA2/CTNNA3
CTNNA1/CTNNA2/CTNNA3 --- CTNNB1
THY1 --- the complex of ITGAM + ITGB2
THY1 -| ARHGAP35/ARHGAP5
ARHGAP35/ARHGAP5 -| RHOA
CXCL12 --- CXCR4
CXCR4 --- GNAI1/GNAI2/GNAI3
CXCR4 ..> PTK2B
GNAI1/GNAI2/GNAI3 -> PIK3CA group
PIK3CA group -> ITK/TXK
ITK/TXK -> VAV1/VAV2/VAV3
JAM2 --- the complex of ITGB1 + ITGA4
CD99L2/CD99 --- CD99L2/CD99
PECAM1 --- CTNNB1
PECAM1 -+- PECAM1
PRKCA/PRKCB/PRKCG ..> PTK2; PXN; BCAR1
RAP1A/RAP1B -| RHOA; SIPA1
RAP1A/RAP1B --- AFDN
CLDN10 group (CLDN10, CLDN7, CLDN23, CLDN2, CLDN19, CLDN14, CLDN8, CLDN17, CLDN16, CLDN11, CLDN18, CLDN1, CLDN25, CLDN12, CLDN5, CLDN20, CLDN4, CLDN3, CLDN9, CLDN6, CLDN15, OCLN, ESAM, 132417586 [CLDN]) --- CLDN10 group
CDH5 --- CTNND1; CTNNB1
CDH5 -+- CDH5

## Genes
PIK3CA (132424916): (RefSeq) phosphatidylinositol 4,5-bisphosphate 3-kinase catalytic subunit alpha isoform [K00922; EC 2.7.1.153]
PIK3CB (132425021): (RefSeq) phosphatidylinositol 4,5-bisphosphate 3-kinase catalytic subunit beta isoform [K00922; EC 2.7.1.153]
PIK3CD (132426919): (RefSeq) phosphatidylinositol 4,5-bisphosphate 3-kinase catalytic subunit delta isoform [K00922; EC 2.7.1.153]
PLCG1 (132437548): (RefSeq) 1-phosphatidylinositol 4,5-bisphosphate phosphodiesterase gamma-1 isoform X1 [K01116; EC 3.1.4.11]
MMP2 (132417178): (RefSeq) 72 kDa type IV collagenase [K01398; EC 3.4.24.24]
MMP9 (132438467): (RefSeq) matrix metalloproteinase-9 [K01403; EC 3.4.24.35]
CTNNB1 (132432205): catenin beta 1 [K02105]
PIK3R3 (132420358): phosphoinositide-3-kinase regulatory subunit alpha/beta/delta [K02649]
PIK3R2 (132422912): phosphoinositide-3-kinase regulatory subunit alpha/beta/delta [K02649]
PIK3R1 (132423528): phosphoinositide-3-kinase regulatory subunit alpha/beta/delta [K02649]
PRKCA (132414178): (RefSeq) protein kinase C alpha type [K02677; EC 2.7.11.13]
CXCR4 (132428191): C-X-C chemokine receptor type 4 [K04189]
RAPGEF4 (132428554): Rap guanine nucleotide exchange factor 4 [K04351]
RAP1A (132435187): Ras-related protein Rap-1A [K04353]
RAC1 (132438343): Ras-related C3 botulinum toxin substrate 1 [K04392]
CDC42 (132428201): (RefSeq) cell division control protein 42 homolog isoform X1 [K04393]
MAPK13 (132432049): (RefSeq) mitogen-activated protein kinase 13 isoform X1 [K04441; EC 2.7.11.24]
MAPK14 (132432051): (RefSeq) mitogen-activated protein kinase 14 isoform X1 [K04441; EC 2.7.11.24]
MAPK12 (132434173): (RefSeq) mitogen-activated protein kinase 12 isoform X1 [K04441; EC 2.7.11.24]
MAPK11 (132434174): (RefSeq) mitogen-activated protein kinase 11 isoform X1 [K04441; EC 2.7.11.24]
RHOA (132432289): Ras homolog gene family, member A [K04513]
ROCK1 (132436174): (RefSeq) rho-associated protein kinase 1 isoform X1 [K04514; EC 2.7.11.39]
GNAI1 (132430954): guanine nucleotide-binding protein G(i) subunit alpha [K04630]
GNAI2 (132432317): guanine nucleotide-binding protein G(i) subunit alpha [K04630]
GNAI3 (132434964): guanine nucleotide-binding protein G(i) subunit alpha [K04630]
CTNND1 (132429943): catenin (cadherin-associated protein), delta 1 [K05690]
CTNNA1 (132423248): catenin alpha [K05691]
CTNNA2 (132435288): catenin alpha [K05691]
CTNNA3 (132439993): catenin alpha [K05691]
ACTG1 (132414321): (RefSeq) actin, cytoplasmic 2 [K05692]
ACTB (132438365): (RefSeq) actin, cytoplasmic 1 [K05692]
132439203: actin, cytoplasmic 1-like [K05692]
ACTN4 (132416529): actinin alpha 1/4 [K05699]
ACTN1 (132420174): actinin alpha 1/4 [K05699]
VCL (132439915): vinculin [K05700]
AFDN (132436785): afadin [K05702]
ITGAL (132438150): integrin alpha L [K05718]
ITGB1 (132421058): integrin beta 1 [K05719]
PTK2 (132413296): (RefSeq) focal adhesion kinase 1 isoform X1 [K05725; EC 2.7.10.2]
BCAR1 (132416656): breast cancer anti-estrogen resistance 1 [K05726]
VAV1 (132422700): guanine nucleotide exchange factor VAV [K05730]
VAV2 (132426951): guanine nucleotide exchange factor VAV [K05730]
VAV3 (132434813): guanine nucleotide exchange factor VAV [K05730]
ARHGAP35 (132417170): glucocorticoid receptor DNA-binding factor 1 [K05732]
PXN (132435929): paxillin [K05760]
MSN (132418661): moesin [K05763]
PLCG2 (132415852): (RefSeq) 1-phosphatidylinositol 4,5-bisphosphate phosphodiesterase gamma-2 [K05859; EC 3.1.4.11]
PTK2B (132427568): (RefSeq) protein-tyrosine kinase 2-beta isoform X1 [K05871; EC 2.7.10.2]
CLDN10 (132413958): claudin [K06087]
CLDN7 (132415212): claudin [K06087]
132417586: claudin [K06087]
CLDN23 (132417605): claudin [K06087]
CLDN2 (132417952): claudin [K06087]
CLDN19 (132420142): claudin [K06087]
CLDN14 (132423958): claudin [K06087]
CLDN8 (132423989): claudin [K06087]
CLDN17 (132423990): claudin [K06087]
CLDN16 (132424145): claudin [K06087]
CLDN11 (132424209): claudin [K06087]
CLDN18 (132424258): claudin [K06087]
CLDN1 (132424828): claudin [K06087]
CLDN25 (132428960): claudin [K06087]
CLDN12 (132431055): claudin [K06087]
CLDN5 (132436560): claudin [K06087]
CLDN20 (132437222): claudin [K06087]
CLDN4 (132438231): claudin [K06087]
CLDN3 (132438233): claudin [K06087]
CLDN9 (132438737): claudin [K06087]
CLDN6 (132438738): claudin [K06087]
CLDN15 (132438868): claudin [K06087]
OCLN (132423517): occludin [K06088]
F11R (132438474): junctional adhesion molecule 1 [K06089]
VASP (132416561): vasodilator-stimulated phosphoprotein [K06274]
ITGAM (132438186): integrin alpha M [K06461]
ITGB2 (132424507): integrin beta 2 [K06464]
PECAM1 (132415177): platelet/endothelial cell adhesion molecule [K06471]
ITGA4 (132428516): integrin alpha 4 [K06483]
ICAM1 (132422751): intercellular adhesion molecule 1 [K06490]
THY1 (132429463): Thy-1 cell surface antigen [K06514]
CD99L2 (132418478): CD99 antigen [K06520]
CD99 (132418583): CD99 antigen [K06520]
VCAM1 (132434657): vascular cell adhesion molecule 1 [K06527]
CDH5 (132417122): cadherin 5, type 2, VE-cadherin [K06533]
JAM2 (132423995): junctional adhesion molecule 2 [K06735]
JAM3 (132429398): junctional adhesion molecule 3 [K06785]
ESAM (132428918): endothelial cell adhesion molecule [K06787]
132425974: tyrosine-protein phosphatase non-receptor type 11-like [K07293; EC 3.1.3.48]
PTPN11 (132435914): (RefSeq) tyrosine-protein phosphatase non-receptor type 11 isoform X1 [K07293; EC 3.1.3.48]
ITK (132421988): (RefSeq) tyrosine-protein kinase ITK/TSK [K07363; EC 2.7.10.2]
RAP1B (132433872): Ras-related protein Rap-1B [K07836]
RAC2 (132434054): Ras-related C3 botulinum toxin substrate 2 [K07860]
RHOH (132425472): Ras homolog gene family, member H [K07873]
EZR (132436813): ezrin [K08007]
CYBA (132415948): cytochrome b-245, alpha polypeptide [K08009]
NCF2 (132423981): neutrophil cytosolic factor 2 [K08010]
NCF1 (132438846): neutrophil cytosolic factor 1 [K08011]
NCF4 (132433322): neutrophil cytosolic factor 4 [K08012]
SIPA1 (132430077): signal-induced proliferation-associated gene 1 [K08013]
RAPGEF3 (132433627): Rap guanine nucleotide exchange factor 3 [K08014]
RASSF5 (132413666): Ras association domain-containing protein 5 [K08015]
TXK (132425989): (RefSeq) tyrosine-protein kinase TXK [K08016; EC 2.7.10.2]
CXCL12 (132439856): stromal cell-derived factor 1 isoform X1 [K10031]
MYL2 (132436467): myosin regulatory light chain 2 [K10351]
MYL5 (132426353): myosin regulatory light chain 5 [K12753]
MYL7 (132430887): myosin regulatory light chain 7 [K12754]
MYL9 (132437582): myosin regulatory light chain 9 [K12755]
MYL10 (132438866): myosin regulatory light chain 10 [K12756]
MYL11 (132438836): fast skeletal myosin light chain 2 [K12758]
ARHGAP5 (132420354): Rho GTPase-activating protein 5 [K13709]
ROCK2 (132435116): (RefSeq) rho-associated protein kinase 2 [K17388; EC 2.7.11.39]
PRKCB (132438084): (RefSeq) protein kinase C beta type isoform X1 [K19662; EC 2.7.11.13]
PRKCG (132416660): (RefSeq) protein kinase C gamma type [K19663; EC 2.7.11.13]
CYBB (132418810): NADPH oxidase 2 [K21421; EC 1.-.-.-]
